A KEGG organism pathway
Organism: Klebsiella ornithinolytica S12 (Prokaryotes > Bacteria > Enterobacteria > Klebsiella)
Projected from a reference pathway through KEGG orthologs, so not all of it need apply to this organism.

Reaction sequence 1
Step 1: D-Fructose 6-phosphate => D-Glucosamine 6-phosphate. L-Glutamine + D-Fructose 6-phosphate <=> L-Glutamate + D-Glucosamine 6-phosphate (R00768, EC 2.6.1.16). Catalysed by glutamine---fructose-6-phosphate transaminase (isomerizing): TE10_02300.
Step 2: D-Glucosamine 6-phosphate <=> alpha-D-Glucosamine 1-phosphate. alpha-D-Glucosamine 1-phosphate <=> D-Glucosamine 6-phosphate (R02060, EC 5.4.2.10). Catalysed by phosphoglucosamine mutase: glmM (TE10_24890).
Step 3: alpha-D-Glucosamine 1-phosphate => N-Acetyl-alpha-D-glucosamine 1-phosphate. Acetyl-CoA + alpha-D-Glucosamine 1-phosphate <=> CoA + N-Acetyl-alpha-D-glucosamine 1-phosphate (R05332, EC 2.3.1.157). Catalysed by bifunctional UDP-N-acetylglucosamine pyrophosphorylase / glucosamine-1-phosphate N-acetyltransferase: glmU (TE10_02305).
Step 4: N-Acetyl-alpha-D-glucosamine 1-phosphate => UDP-N-acetyl-alpha-D-glucosamine. UTP + N-Acetyl-alpha-D-glucosamine 1-phosphate <=> Diphosphate + UDP-N-acetyl-alpha-D-glucosamine (R00416, EC 2.7.7.23). Catalysed by bifunctional UDP-N-acetylglucosamine pyrophosphorylase / glucosamine-1-phosphate N-acetyltransferase: glmU.
Step 5: UDP-N-acetyl-alpha-D-glucosamine => UDP-N-acetyl-3-(1-carboxyvinyl)-D-glucosamine. Phosphoenolpyruvate + UDP-N-acetyl-alpha-D-glucosamine <=> UDP-N-acetyl-3-(1-carboxyvinyl)-D-glucosamine + Orthophosphate (R00660, EC 2.5.1.7). Catalysed by UDP-N-acetylglucosamine 1-carboxyvinyltransferase: TE10_24955.
Step 6: UDP-N-acetyl-3-(1-carboxyvinyl)-D-glucosamine => UDP-N-acetylmuramate. UDP-N-acetylmuramate + NAD+ <=> UDP-N-acetyl-3-(1-carboxyvinyl)-D-glucosamine + NADH + H+ (R03191, EC 1.3.1.98). Catalysed by UDP-N-acetylmuramate dehydrogenase: murB (TE10_03375). Alternatively: UDP-N-acetylmuramate + NADP+ <=> UDP-N-acetyl-3-(1-carboxyvinyl)-D-glucosamine + NADPH + H+ (R03192, EC 1.3.1.98). Catalysed by UDP-N-acetylmuramate dehydrogenase: murB.

Reaction sequence 2
Step 1: alpha-D-Glucose => alpha-D-Glucose 6-phosphate. ATP + alpha-D-Glucose <=> ADP + alpha-D-Glucose 6-phosphate (R01786, EC 2.7.1.2). Catalysed by glucokinase: glk (TE10_20650).
Step 2: alpha-D-Glucose 6-phosphate <=> D-Glucose 1-phosphate. D-Glucose 1-phosphate <=> alpha-D-Glucose 6-phosphate (R00959, EC 5.4.2.2). Catalysed by phosphoglucomutase: TE10_09370.
Step 3: D-Glucose 1-phosphate <=> UDP-glucose. UTP + D-Glucose 1-phosphate <=> Diphosphate + UDP-glucose (R00289, EC 2.7.7.9). Catalysed by UTP--glucose-1-phosphate uridylyltransferase: TE10_17490, TE10_19310.

Reaction sequence 3
Step 1: alpha-D-Galactose => alpha-D-Galactose 1-phosphate. ATP + alpha-D-Galactose <=> ADP + alpha-D-Galactose 1-phosphate (R01092, EC 2.7.1.6). Catalysed by galactokinase: TE10_09610.
Step 2: alpha-D-Galactose 1-phosphate <=> UDP-alpha-D-galactose. UDP-glucose + alpha-D-Galactose 1-phosphate <=> D-Glucose 1-phosphate + UDP-alpha-D-galactose (R00955, EC 2.7.7.12). Catalysed by UDPglucose--hexose-1-phosphate uridylyltransferase: TE10_09615.

Reaction sequence 4
Step 1: UDP-glucose => UDP-glucuronate. UDP-glucose + H2O + 2 NAD+ <=> UDP-glucuronate + 2 NADH + 2 H+ (R00286, EC 1.1.1.22). Catalysed by UDPglucose 6-dehydrogenase: TE10_19240.
Step 2: UDP-glucuronate <=> UDP-D-galacturonate (R01385, EC 5.1.3.6). Catalysed by UDP-glucuronate 4-epimerase: TE10_19215.

Reaction sequence 5 (genes listed for only part of it)
Step 1: D-Fructose 6-phosphate <=> D-Mannose 6-phosphate. D-Mannose 6-phosphate <=> D-Fructose 6-phosphate (R00772, EC 5.3.1.8). Catalysed by mannose-6-phosphate isomerase: TE10_15995.
Step 2: D-Mannose 6-phosphate <=> D-Mannose 1-phosphate. Reaction R01818. No gene is listed for this step.
Step 3: D-Mannose 1-phosphate <=> GDP-mannose. GTP + D-Mannose 1-phosphate <=> Diphosphate + GDP-mannose (R00885, EC 2.7.7.13). Catalysed by mannose-1-phosphate guanylyltransferase: cpsB (TE10_19260).

Further reactions
* 1,6-Anhydro-N-acetyl-beta-muramate => N-Acetylmuramic acid 6-phosphate. ATP + 1,6-Anhydro-N-acetyl-beta-muramate + H2O <=> ADP + N-Acetylmuramic acid 6-phosphate (R12755, EC 2.7.1.170). Catalysed by anhydro-N-acetylmuramic acid kinase: anmK (TE10_16150).
* N-Acetyl-D-glucosamine => N-Acetyl-D-glucosamine 6-phosphate. ATP + N-Acetyl-D-glucosamine <=> ADP + N-Acetyl-D-glucosamine 6-phosphate (R01201, EC 2.7.1.59). Catalysed by N-acetylglucosamine kinase: TE10_11480.
* UDP-glucose <=> UDP-alpha-D-galactose (R00291, EC 5.1.3.2). Catalysed by UDP-glucose 4-epimerase: TE10_09620.
* D-Glucosamine 6-phosphate => D-Fructose 6-phosphate. D-Glucosamine 6-phosphate + H2O <=> D-Fructose 6-phosphate + Ammonia (R00765, EC 3.5.99.6). Catalysed by glucosamine-6-phosphate deaminase: nagB (TE10_09300).
* UDP-N-acetyl-alpha-D-glucosamine <=> UDP-N-acetyl-D-mannosamine (R00420, EC 5.1.3.14). Catalysed by UDP-N-acetylglucosamine 2-epimerase (non-hydrolysing): TE10_03040.
* Chitin => N-Acetyl-D-glucosamine. Chitin + H2O <=> N-Acetyl-D-glucosamine + Chitin (R01206, EC 3.2.1.14). Catalysed by chitinase: TE10_12135.
* N-Acetyl-D-mannosamine => N-Acetyl-D-mannosamine 6-phosphate. ATP + N-Acetyl-D-mannosamine <=> ADP + N-Acetyl-D-mannosamine 6-phosphate (R02705, EC 2.7.1.60). Catalysed by N-acylmannosamine kinase: TE10_25080.
* N-Acetyl-D-mannosamine 6-phosphate <=> N-Acetyl-D-glucosamine 6-phosphate. N-Acetyl-D-glucosamine 6-phosphate <=> N-Acetyl-D-mannosamine 6-phosphate (R02087, EC 5.1.3.9). Catalysed by N-acylglucosamine-6-phosphate 2-epimerase: TE10_25085.
* N-Acetyl-D-glucosamine 6-phosphate => D-Glucosamine 6-phosphate. N-Acetyl-D-glucosamine 6-phosphate + H2O <=> D-Glucosamine 6-phosphate + Acetate (R02059, EC 3.5.1.25). Catalysed by N-acetylglucosamine-6-phosphate deacetylase: nagA (TE10_09295).
* N-Acetyl-D-glucosamine => N-Acetyl-D-glucosamine 6-phosphate. Protein N(pi)-phospho-L-histidine + N-Acetyl-D-glucosamine <=> Protein histidine + N-Acetyl-D-glucosamine 6-phosphate (R05199, EC 2.7.1.193). Catalysed by sugar PTS system EIIA component: TE10_20780; N-acetylglucosamine PTS system EIICBA or EIICB component: TE10_09305.
* Chitin => Chitobiose. Chitin + H2O <=> Chitobiose + Chitin (R02334, EC 3.2.1.14). Catalysed by chitinase: TE10_12135.
* Chitobiose => N-Acetyl-D-glucosamine. Chitobiose + H2O <=> 2 N-Acetyl-D-glucosamine (R00022, EC 3.2.1.52). Catalysed by beta-N-acetylhexosaminidase: TE10_11420; hexosaminidase: TE10_04730.
* N-Acetylmuramic acid 6-phosphate <=> N-Acetyl-D-glucosamine 6-phosphate. (R)-Lactate + N-Acetyl-D-glucosamine 6-phosphate <=> N-Acetylmuramic acid 6-phosphate + H2O (R08555, EC 4.2.1.126). Catalysed by N-acetylmuramic acid 6-phosphate etherase: murQ (TE10_01975), TE10_15820.
* N-Acetylmuramate => N-Acetylmuramic acid 6-phosphate. N-Acetylmuramate + Protein N(pi)-phospho-L-histidine <=> N-Acetylmuramic acid 6-phosphate + Protein histidine (R08559, EC 2.7.1.192). Catalysed by sugar PTS system EIIA component: TE10_20780; N-acetylmuramic acid PTS system EIICB component: murP (TE10_01980).
* alpha-D-Glucose 6-phosphate <=> beta-D-Fructose 6-phosphate (R02740, EC 5.3.1.9). Catalysed by glucose-6-phosphate isomerase: pgi (TE10_03680); glucose-6-phosphate isomerase, archaeal: TE10_05905, TE10_05910.
* alpha-D-Glucose 6-phosphate <=> D-Fructose 6-phosphate (R13199, EC 5.3.1.9). Catalysed by glucose-6-phosphate isomerase: pgi; glucose-6-phosphate isomerase, archaeal: TE10_05905, TE10_05910.
* D-Glucose 1-phosphate <=> ADP-glucose. ATP + D-Glucose 1-phosphate <=> Diphosphate + ADP-glucose (R00948, EC 2.7.7.27). Catalysed by glucose-1-phosphate adenylyltransferase: glgC (TE10_00570).
* D-Glucose 1-phosphate => dTDP-glucose. dTTP + D-Glucose 1-phosphate <=> Diphosphate + dTDP-glucose (R02328, EC 2.7.7.24). Catalysed by glucose-1-phosphate thymidylyltransferase: TE10_19205.
* 1,4-beta-D-Xylan => D-Xylose. D-Xylose + 1,4-beta-D-Xylan <=> 1,4-beta-D-Xylan + H2O (R01433, EC 3.2.1.37). Catalysed by xylan 1,4-beta-xylosidase: TE10_04895, TE10_20585.
* D-Mannose => D-Mannose 6-phosphate. Protein N(pi)-phospho-L-histidine + D-Mannose <=> Protein histidine + D-Mannose 6-phosphate (R02630, EC 2.7.1.191). Catalysed by mannose PTS system EIIA component: TE10_05930; mannose PTS system EIIAB component: TE10_18175; mannose PTS system EIIC component: TE10_05920, TE10_18180; mannose PTS system EIID component: TE10_18185.
* D-Fructose => D-Fructose 6-phosphate. ATP + D-Fructose <=> ADP + D-Fructose 6-phosphate (R00760, EC 2.7.1.4). Catalysed by fructokinase: TE10_07445, TE10_08480, TE10_22260.
* D-Glucose => alpha-D-Glucose 6-phosphate. Protein N(pi)-phospho-L-histidine + D-Glucose <=> Protein histidine + alpha-D-Glucose 6-phosphate (R02738, EC 2.7.1.199). Catalysed by sugar PTS system EIIA component: TE10_20780; glucose PTS system EIICB or EIICBA component: TE10_11390; maltose/glucose PTS system EIICB component: TE10_16010.
* N-Acetyl-D-galactosamine => N-Acetyl-D-galactosamine 6-phosphate. N-Acetyl-D-galactosamine + Protein N(pi)-phospho-L-histidine <=> N-Acetyl-D-galactosamine 6-phosphate + Protein histidine (R08366, EC 2.7.1.-). Catalysed by N-acetylgalactosamine PTS system EIIA component: TE10_24710; N-acetylgalactosamine PTS system EIIB component: TE10_24695; N-acetylgalactosamine PTS system EIIC component: TE10_24700; N-acetylgalactosamine PTS system EIID component: TE10_24705.
* N-Acetyl-D-galactosamine 6-phosphate => D-Galactosamine 6-phosphate. N-Acetyl-D-galactosamine 6-phosphate + H2O <=> D-Galactosamine 6-phosphate + Acetate (R05168, EC 3.5.1.-). Catalysed by N-acetylgalactosamine-6-phosphate deacetylase: TE10_24715.
* D-Galactosamine => D-Galactosamine 6-phosphate. D-Galactosamine + Protein N(pi)-phospho-L-histidine <=> D-Galactosamine 6-phosphate + Protein histidine (R08367, EC 2.7.1.-). Catalysed by N-acetylgalactosamine PTS system EIIA component: TE10_24710.

Compounds on the reference map, across all species
UDP-glucose; D-Glucose; UDP-N-acetyl-alpha-D-glucosamine; UDP-alpha-D-galactose; D-Fructose 6-phosphate; D-Fructose; GDP-mannose; D-Glucose 1-phosphate; N-Acetyl-D-glucosamine; D-Mannose; UDP-glucuronate; D-Xylose; UDP-D-xylose; D-Glucuronate; UDP-N-acetyl-D-galactosamine; D-Arabinose; L-Arabinose; alpha-D-Glucose; D-Mannose 6-phosphate; GDP-L-fucose; D-Glucosamine; D-Galacturonate; D-Glucosamine 6-phosphate; N-Acetyl-D-glucosamine 6-phosphate; GDP-glucose; alpha-D-Galactose 1-phosphate; Chitin; ADP-glucose; CDP-glucose; UDP-D-galacturonate; D-Mannose 1-phosphate; N-Acetyl-D-mannosamine; alpha-D-Glucose 6-phosphate; Pectin; Chitosan; dTDP-glucose; UDP-L-arabinose; GDP-D-mannuronate; alpha-D-Galactose; L-Fucose; UDP-N-acetylmuramate; N-Acetyl-D-galactosamine; UDP-N-acetyl-D-mannosamine; UDP-apiose; Chitobiose; D-Galactosamine; GDP-L-galactose; 1,4-beta-D-Xylan; Arabinan; N-Acetylmuramate; L-Fucose 1-phosphate; UDP-alpha-D-galactofuranose; alpha-D-Xylose 1-phosphate; beta-L-Arabinose 1-phosphate; 1-Phospho-alpha-D-galacturonate; N-Acetyl-D-mannosamine 6-phosphate; N-Acetyl-alpha-D-glucosamine 1-phosphate; UDP-N-acetyl-3-(1-carboxyvinyl)-D-glucosamine; D-Glucuronate 1-phosphate; D-Glucosaminide; alpha-D-Glucosamine 1-phosphate; N-Acetyl-D-galactosamine 6-phosphate; D-Galactosamine 6-phosphate; UDP-6-sulfoquinovose; GDP-L-gulose; alpha-D-Arabinopyranose 1-phosphate; N-Acetylmuramic acid 6-phosphate; GDP-D-arabinopyranose; N-Acetyl-alpha-D-galactosamine 1-phosphate; UDP-L-arabinofuranose; 1,6-Anhydro-N-acetyl-beta-muramate; N-Acetylmuramic acid alpha-1-phosphate; alpha-D-Galactosamine 1-phosphate

The pathway described above: Amino sugar and nucleotide sugar metabolism - Klebsiella ornithinolytica S12
KEGG pathway ron00520
Class: Metabolism > Glycan biosynthesis and metabolism

Modules complete in this genome
* UDP-Glc biosynthesis, Glc => UDP-Glc (M00549)
* UDP-Gal biosynthesis, Gal => UDP-Gal (M00554)
* UDP-GlcNAc biosynthesis, prokaryotes, Fru-6P => UDP-GlcNAc (M00909)
* UDP-MurNAc biosynthesis, Fru-6P => UDP-MurNAc (M00995)
* UDP-GlcA/GalA biosynthesis, UDP-Glc => UDP-GlcA => UDP-GalA (M00999)

Related pathways
* Glycolysis / Gluconeogenesis; Pentose and glucuronate interconversions; Fructose and mannose metabolism; Galactose metabolism; Ascorbate and aldarate metabolism; Starch and sucrose metabolism; Streptomycin biosynthesis; Polyketide sugar unit biosynthesis; Acarbose and validamycin biosynthesis; Lipopolysaccharide biosynthesis; Biosynthesis of various nucleotide sugars; Peptidoglycan biosynthesis
